Ubiquinone and other terpenoid-quinone biosynthesis in Dermabacter sp HFH0086
Subsystem of AGORA2 Dermabacter sp HFH0086, a genome-scale metabolic model of Dermabacter sp HFH0086, version 2.01. It holds 19 reactions and 5 genes.

reaction | equation | compartment | EC | gene rule | PMID
CHRPL: Chorismate pyruvate lyase | chorismate => 4-hydroxybenzoate + Pyruvate | cytosol | 4.1.3.40 | - | -
HBZOPT: Hydroxybenzoate octaprenyltransferase | 4-hydroxybenzoate + all-trans-Octaprenyl diphosphate => 3-Octaprenyl-4-hydroxybenzoate + Diphosphate | cytosol | 2.5.1.39 | - | -
OPHBDC: Octaprenyl-hydroxybenzoate decarboxylase | 3-Octaprenyl-4-hydroxybenzoate + H+ => 2-Octaprenylphenol + CO2 | cytosol | 4.1.1.- | - | -
OPHHX3: 2-Octaprenylphenol hydroxylase (anaerobic) | 2-Octaprenylphenol + 2 ATP + 3 H2O + NAD+ => 2-Octaprenyl-6-hydroxyphenol + 2 ADP + 3 H+ + NADH + 2 phosphate | cytosol | - | - | -
OHPHM: 2-octaprenyl-6-hydroxyphenol methylase | 2-Octaprenyl-6-hydroxyphenol + S-Adenosyl-L-methionine => 2-Octaprenyl-6-methoxyphenol + S-Adenosyl-L-homocysteine + H+ | cytosol | 2.1.1.222, 2.1.1.64 | - | -
OMPHHX3: 2-octaprenyl-6-methoxyphenol hydroxylase (anaerobic) | 2-Octaprenyl-6-methoxyphenol + 2 ATP + 3 H2O + NAD+ => 2-Octaprenyl-6-methoxy-1,4-benzoquinol + 2 ADP + 3 H+ + NADH + 2 phosphate | cytosol | 1.14.13.- | - | -
OMBZLM: 2-Octaprenyl-6-methoxy-benzoquinol methylase | 2-Octaprenyl-6-methoxy-1,4-benzoquinol + S-Adenosyl-L-methionine => 2-Octaprenyl-3-methyl-6-methoxy- 1,4-benzoquinol + S-Adenosyl-L-homocysteine + H+ | cytosol | 2.1.1.201 | - | -
OMMBLHX3: 2-Octaprenyl-3-methyl-6-methoxy-1,4-benzoquinol hydroxylase (anaerobic) | 2-Octaprenyl-3-methyl-6-methoxy- 1,4-benzoquinol + 2 ATP + 3 H2O + NAD+ => 2-Octaprenyl-3-methyl-5-hydroxy-6-methoxy-1,4-benzoquinol + 2 ADP + 3 H+ + NADH + 2 phosphate | cytosol | 1.14.13.- | - | -
DMQMT: 3-Dimethylubiquinonol 3-methyltransferase | 2-Octaprenyl-3-methyl-5-hydroxy-6-methoxy-1,4-benzoquinol + S-Adenosyl-L-methionine => S-Adenosyl-L-homocysteine + H+ + Ubiquinol-8 | cytosol | 2.1.1.64 | - | -
AMMQT7rev: S-adenosylmethione:2-demthylmenaquinone methyltransferase (menaquinone 7), reversed | S-Adenosyl-L-homocysteine + H+ + Menaquinone 7 => 2-Demethylmenaquinone 7 + S-Adenosyl-L-methionine | cytosol | 2.1.1.163 | - | -
DHNAOT7: 1,4-dihydroxy-2-naphthoate polyprenyltransferase | 2-Demethylmenaquinone 7 + CO2 + NADH + Diphosphate => 1,4-Dihydroxy-2-naphthoate + all-trans-Heptaprenyl diphosphate + NAD+ | cytosol | 2.5.1.74 | - | -
DHNAOT4: 1,4-dihydroxy-2-naphthoate octaprenyltransferase | 1,4-Dihydroxy-2-naphthoate + H+ + all-trans-Octaprenyl diphosphate => 2-Demethylmenaquinol 8 + CO2 + Diphosphate | cytosol | 2.5.1.74 | - | -
AMMQLT8: S-adenosylmethione:2-demthylmenaquinole methyltransferase (menaquinone 8) | 2-Demethylmenaquinol 8 + S-Adenosyl-L-methionine => S-Adenosyl-L-homocysteine + H+ + Menaquinol 8 | cytosol | 2.1.1.163 | - | -
ICHORS: isochorismate synthase | chorismate <=> Isochorismate | cytosol | 5.4.99.6 | HMPREF1484_RS05250 or HMPREF1484_RS05250 | -
SEPHCHS: 2-succinyl-5-enolpyruvyl-6-hydroxy-3-cyclohexene-1-carboxylic-acid synthase | 2-Oxoglutarate + H+ + Isochorismate => 2-Succinyl-5-enolpyruvyl-6-hydroxy-3-cyclohexene-1-carboxylate + CO2 | cytosol | 2.2.1.9 | HMPREF1484_RS05240 | -
SUCBZS: O-succinylbenzoate-CoA synthase | 2-Succinyl-6-hydroxy-2,4-cyclohexadiene-1-carboxylate => H2O + o-Succinylbenzoate | cytosol | 4.2.1.- | HMPREF1484_RS05235 | -
SUCBZL: o-succinylbenzoate-CoA ligase | ATP + CoA + o-Succinylbenzoate => AMP + Diphosphate + O-Succinylbenzoyl-CoA | cytosol | 6.2.1.26 | HMPREF1484_RS05220 | -
DHNAS: 1,4-dihydroxy-2-naphthoyl-CoA synthase | H+ + O-Succinylbenzoyl-CoA => 1,4-Dihydroxy-2-naphthoyl-CoA + H2O | cytosol | - | HMPREF1484_RS05225 | -
NPHS: naphthoate synthase | O-Succinylbenzoyl-CoA => CoA + 1,4-Dihydroxy-2-naphthoate | cytosol | 4.1.3.36 | HMPREF1484_RS05225 | -